Pentose phosphate pathway in Halorarum halophilum

Class: Carbohydrate degradation. Proteins placed by automatic annotation (unreviewed entries).

Sub-pathway: D-ribose 5-phosphate from D-ribulose 5-phosphate (non-oxidative stage)
Step 1 of 1: ribose-5-phosphate isomerase (EC 5.3.1.6). Genes: rpiA (HUG10_13385, A0A7D5K230)
  aldehydo-D-ribose 5-phosphate = D-ribulose 5-phosphate [RHEA:14657]

Sub-pathway: D-ribulose 5-phosphate from D-glucose 6-phosphate (oxidative stage)
Step 1 of 3: glucose-6-phosphate dehydrogenase [NAD(P)(+)] (EC 1.1.1.363). Genes: HUG10_17945 (A0A7D5KHN2)
  D-glucose 6-phosphate + NAD(+) = 6-phospho-D-glucono-1,5-lactone + NADH + H(+) [RHEA:38215]

Not placed at a step:
Member: phosphogluconate dehydrogenase (NAD(+)-dependent, decarboxylating) (EC 1.1.1.343). Genes: gnd (HUG10_11375, A0A7D5KEB2)
  6-phospho-D-gluconate + NAD(+) = D-ribulose 5-phosphate + CO2 + NADH [RHEA:33023]
